# Ribosome biogenesis in eukaryotes - Candidozyma auris
KEGG pathway caur03008
Organism: Candidozyma auris (Eukaryotes > Fungi > Ascomycetes > Pichiomycetes)
Projected from a reference pathway through KEGG orthologs, so not all of it need apply to this organism.
Class: Genetic Information Processing > Translation

[Genes]
  CJI96_0000116: casein kinase 2 regulatory subunit CKB1 [K03115]
  CJI96_0002942: casein kinase 2 regulatory subunit CKB2 [K03115]
  CJI96_0003793: casein_kinase_II_subunit_alpha' [K03097; EC 2.7.11.1]
  CJI96_0005142: hypothetical_protein [K03097; EC 2.7.11.1]
  CJI96_0003798: rRNA-processing protein UTP22 [K14544]
  CJI96_0001617: hypothetical_protein [K14545]
  CJI96_0003821: hypothetical_protein [K14546]
  CJI96_0004813: hypothetical_protein [K14547]
  CJI96_0004873: hypothetical_protein [K14547]
  CJI96_0004125: hypothetical_protein [K14548]
  CJI96_0000851: snoRNA-binding rRNA-processing protein UTP15 [K14549]
  CJI96_0000797: snoRNA-binding rRNA-processing protein UTP10 [K14550]
  CJI96_0005157: hypothetical_protein [K14551]
  CJI96_0000942: hypothetical_protein [K14552]
  CJI96_0004211: hypothetical_protein [K14553]
  CJI96_0002174: hypothetical_protein [K14554]
  CJI96_0002808: hypothetical_protein [K14555]
  CJI96_0002153: snoRNA-binding rRNA-processing protein DIP2 [K14556]
  CJI96_0000983: snoRNA-binding rRNA-processing protein UTP6 [K14557]
  CJI96_0001410: snoRNA-binding rRNA-processing protein PWP2 [K14558]
  CJI96_0002573: rRNA-processing protein MPP10 [K14559]
  CJI96_0003399: U3_small_nucleolar_ribonucleoprotein_IMP3 [K14560]
  CJI96_0002755: U3_small_nucleolar_ribonucleoprotein_IMP4 [K14561]
  CJI96_0000261: rRNA_2'-O-methyltransferase_fibrillarin [K14563; EC 2.1.1.-]
  CJI96_0000588: nucleolar_protein_56 [K14564]
  CJI96_0000139: nucleolar_protein_58 [K14565]
  CJI96_0004720: ribonucleoprotein-associated_protein [K12845]
  CJI96_0001284: centromere/microtubule-binding_protein_CBF5 [K11131; EC 5.4.99.-]
  CJI96_0004462: H/ACA_ribonucleoprotein_complex_subunit_2 [K11129]
  CJI96_0000041: H/ACA_ribonucleoprotein_complex_subunit_1 [K11128]
  CJI96_0003425: rRNA-processing_protein_FCF1 [K14566]
  CJI96_0004649: hypothetical_protein [K14567]
  CJI96_0004819: ribonuclease III [K03685; EC 3.1.26.3]
  CJI96_0004879: hypothetical_protein [K03685; EC 3.1.26.3]
  CJI96_0004037: ribosomal_RNA_small_subunit_methyltransferase_NE P1 [K14568; EC 2.1.1.260]
  CJI96_0000461: GTPase BMS1 [K14569]
  CJI96_0004741: UPF0202_protein_KRE33 [K14521; EC 2.3.1.-]
  CJI96_0002987: 18S_rRNA_biogenesis_protein_RCL1 [K11108]
  CJI96_0001974: ribonuclease P/MRP protein subunit POP1 [K01164; EC 3.1.26.5]
  CJI96_0003101: hypothetical_protein [K14522; EC 3.1.26.5]
  CJI96_0004353: RNase P/RNase MRP complex subunit [K03538; EC 3.1.26.5]
  CJI96_0005435: ribonuclease P/MRP protein subunit POP7 [K14526; EC 3.1.26.5]
  CJI96_0001994: hypothetical_protein [K14528; EC 3.1.26.5]
  CJI96_0003769: RNA-binding RNA processing protein RPP1 [K03539; EC 3.1.26.5]
  CJI96_0002515: hypothetical_protein [K14532]
  CJI96_0004228: hypothetical_protein [K14570; EC 3.1.-.-]
  CJI96_0004229: hypothetical_protein [K14570; EC 3.1.-.-]
  CJI96_0001819: hypothetical_protein [K13288; EC 3.1.-.-]
  CJI96_0004514: chromatin-binding exonuclease XRN1 [K12618; EC 3.1.13.-]
  CJI96_0000505: ssRNA exonuclease RAT1 [K12619; EC 3.1.13.-]
  CJI96_0000372: nucleolar_GTP-binding_protein_1 [K06943]
  CJI96_0003165: nucleolar_GTP-binding_protein_2 [K14537]
  CJI96_0003189: RNA-binding GTPase NUG1 [K14538]
  CJI96_0000396: hypothetical_protein [K14571]
  CJI96_0002715: AAA family ATPase midasin [K14572]
  CJI96_0001916: mRNA-binding ribosome biosynthesis protein NOP4 [K14573]
  CJI96_0002677: rRNA-binding endoribonuclease [K11883]
  CJI96_0002907: serine/threonine protein kinase HRR25 [K14758; EC 2.7.11.1]
  CJI96_0001518: GTP-binding_nuclear_protein_GSP1/Ran [K07936]
  CJI96_0003405: exportin CRM1 [K14290]
  CJI96_0003921: 60S_ribosomal_export_protein_NMD3 [K07562]
  CJI96_0000305: hypothetical_protein [K14284]
  CJI96_0002113: hypothetical_protein [K14543]
  CJI96_0003615: eukaryotic_translation_initiation_factor_6 [K03264]
  CJI96_0001256: SBDS_family_rRNA_metabolism_protein [K14574]
  CJI96_0004225: GTPase RIA1 [K14536; EC 3.6.5.-]
  CJI96_0002684: hypothetical_protein [K14539; EC 3.6.1.-]
  CJI96_0001547: AAA family ATPase AFG2 [K14575]
  CJI96_0005181: nucleoside-triphosphatase [K18532; EC 2.7.4.3]
  CJI96_0000974: protein kinase RIO1 [K07178; EC 2.7.11.1]
  CJI96_0001540: protein kinase RIO2 [K07179; EC 2.7.11.1]
  CJI96_0004683: 5S ribosomal RNA [K01981]
